Pyridoxal phosphate biosynthesis in Athalassotoga saccharophila NAS-01

Genome GCF_009936215.1 (Thermotogota); 3 of 8 orthologous groups present.

- dxs, Deoxyxylulose-5-phosphate synthase (COG1154; EC 2.2.1.7): ATHSA_RS04715 (WP_161847990.1, 625 aa)
- SNZ1, Pyridoxal 5'-phosphate synthase subunit PdxS (COG0214; EC 4.3.3.6): ATHSA_RS05515 (WP_161848136.1, 292 aa)
- SNZ2, Pyridoxal 5'-phosphate synthase subunit PdxT (glutamine amidotransferase) (COG0311; EC 4.3.3.6): ATHSA_RS05510 (WP_161848135.1, 192 aa)
Not found in this genome: PdxB (COG1052), pdxA (COG1995), pdxJ (COG0854), pdxK (COG2240), pdxH (COG0259)
